A KEGG organism pathway
Organism: Marinomonas profundi (Prokaryotes > Bacteria > other Gammaproteobacteria > Marinomonas)
Projected from a reference pathway through KEGG orthologs, so not all of it need apply to this organism.

## Genes
  rpoB (J8N69_07075): DNA-directed RNA polymerase subunit beta [K03043; EC 2.7.7.6]
  rpoC (J8N69_07070): DNA-directed RNA polymerase subunit beta' [K03046; EC 2.7.7.6]
  rpoA (J8N69_06915): DNA-directed RNA polymerase subunit alpha [K03040; EC 2.7.7.6]
  rpoZ (J8N69_07535): DNA-directed RNA polymerase subunit omega [K03060; EC 2.7.7.6]

Name of this pathway: RNA polymerase - Marinomonas profundi
KEGG pathway mprf03020
Class: Genetic Information Processing > Transcription
